Organism: Davidia involucrata
Source: MapMan bin assignment (PLAZA 5.0)

Genes assigned to this bin (4):
Dinv11279, Dinv40233, Dinv32980, Dinv22922

MapMan bin: Phytohormone action > gibberellin > perception and signal transduction > receptor protein (GID1)
Identifier: 11.6.2.1
Parent bin: Phytohormone action > gibberellin > perception and signal transduction
